IMP biosynthesis via salvage pathway in Lachnobacterium bovis

Class: Purine metabolism. Proteins placed by automatic annotation (unreviewed entries).

Sub-pathway: IMP from hypoxanthine
Step 1 of 1: hypoxanthine phosphoribosyltransferase (EC 2.4.2.8). Genes: SAMN02910429_01293 (A0A1H9SNK7)
  GMP + diphosphate = guanine + 5-phospho-alpha-D-ribose 1-diphosphate [RHEA:25424]
  IMP + diphosphate = hypoxanthine + 5-phospho-alpha-D-ribose 1-diphosphate [RHEA:17973]
